Archaeal ribosomal proteins in Salarchaeum japonicum JCM 16327

Genome GCF_020614395.1 (Euryarchaeota); 24 of 33 orthologous groups present.

- Rpl7Ae, Ribosomal protein L7Ae (RNA K-turn-binding protein) (COG1358): LI334_RS08730 (WP_227260205.1, 120 aa)
- RPP1A, Ribosomal protein L12E/L44/L45/RPP1/RPP2 (COG2058): LI334_RS06640 (WP_227259609.1, 112 aa)
- RPL15A, Ribosomal protein L15E (COG1632): LI334_RS10825 (WP_227260840.1, 191 aa)
- RPL18A, Ribosomal protein L18E (COG1727): LI334_RS08650 (WP_227260179.1, 117 aa)
- RPL19A, Ribosomal protein L19E (COG2147): LI334_RS03825 (WP_227261851.1, 149 aa)
- RPL21A, Ribosomal protein L21E (COG2139): LI334_RS08805 (WP_227260234.1, 96 aa)
- RPL24A, Ribosomal protein L24E (COG2075): LI334_RS08740 (WP_227260208.1, 64 aa)
- RPL31A, Ribosomal protein L31E (COG2097): LI334_RS00830 (WP_145845049.1, 93 aa)
- Rpl32e, Ribosomal protein L32E (COG1717): LI334_RS03820 (WP_227261850.1, 238 aa)
- RPL43A, Ribosomal protein L37AE/L43A (COG1997): LI334_RS10570 (WP_227260793.1, 94 aa)
- RPL37A, Ribosomal protein L37E (COG2126): LI334_RS04635 (WP_227262005.1, 58 aa)
- RPL39, Ribosomal protein L39E (COG2167): LI334_RS00835 (WP_145845054.1, 50 aa)
- RPL40A, Ribosomal protein L40E (COG1552): LI334_RS01850 (WP_227261472.1, 49 aa)
- RPL42A, Ribosomal protein L44E (COG1631): LI334_RS05400 (WP_227262150.1, 94 aa)
- RPS3A, Ribosomal protein S3AE (COG1890): LI334_RS06430 (WP_227259571.1, 210 aa)
- RPS4A, Ribosomal protein S4E (COG1471): LI334_RS03795 (WP_227261847.1, 249 aa)
- RPS6A, Ribosomal protein S6E (S10) (COG2125): LI334_RS12080 (WP_227261076.1, 131 aa)
- RPS8A, Ribosomal protein S8E (COG2007): LI334_RS02645 (WP_227261625.1, 124 aa)
- RPS17A, Ribosomal protein S17E (COG1383): LI334_RS04320 (WP_145848469.1, 59 aa)
- RPS19A, Ribosomal protein S19E (S16A) (COG2238): LI334_RS02195 (WP_227261538.1, 151 aa)
- RPS24A, Ribosomal protein S24E (COG2004): LI334_RS01990 (WP_227261500.1, 108 aa)
- RPS27ae, Ribosomal protein S27AE (COG1998): LI334_RS01995 (WP_227261501.1, 43 aa)
- RPS27A, Ribosomal protein S27E (COG2051): LI334_RS05405 (WP_227262151.1, 57 aa)
- RPS28A, Ribosomal protein S28E/S33 (COG2053): LI334_RS08735 (WP_227260206.1, 74 aa)
Not found in this genome: RPL13 (COG4352), RPL14A (COG2163), RPL20A (COG2157), RPL30E (COG1911), RPL34A (COG2174), Rpl35A (COG2451), RPS25 (COG4901), RPS26B (COG4830), RPS30 (COG4919)
